L-lysine degradation via saccharopine pathway in Qipengyuania aquimaris

Class: Amino-acid degradation. Proteins placed by automatic annotation (unreviewed entries).

Sub-pathway: glutaryl-CoA from L-lysine
Step 6 of 6: dihydrolipoyllysine-residue succinyltransferase (EC 2.3.1.61). Genes: odhB (GRI34_05725, A0A6I4TLK8)
  N(6)-[(R)-dihydrolipoyl]-L-lysyl-[protein] + succinyl-CoA = N(6)-[(R)-S(8)-succinyldihydrolipoyl]-L-lysyl-[protein] + CoA [RHEA:15213]
